MapMan bin: Cell wall organisation > cellulose > cellulose synthase complex (CSC) > microtubule-dependent CSC insertion > matrix polysaccharide-trafficking kinesin (FRA)
Species: Tripterygium wilfordii
Database: MapMan bin assignment (PLAZA 5.0)
Identifier: 21.1.1.4.4
Parent bin: Cell wall organisation > cellulose > cellulose synthase complex (CSC) > microtubule-dependent CSC insertion

Genes assigned to this bin (1):
- TWI56G0005
